L-serine biosynthesis in Phytopseudomonas argentinensis

Class: Amino-acid biosynthesis. Proteins placed by automatic annotation (unreviewed entries).

Sub-pathway: L-serine from 3-phospho-D-glycerate
Step 1 of 3: phosphoglycerate dehydrogenase (EC 1.1.1.95); 2-oxoglutarate reductase (EC 1.1.1.399). Genes: SAMN05216602_3207 (A0A1I3M392)
  (2R)-3-phosphoglycerate + NAD(+) = 3-phosphooxypyruvate + NADH + H(+) [RHEA:12641]
  (R)-2-hydroxyglutarate + NAD(+) = 2-oxoglutarate + NADH + H(+) [RHEA:49612]
Step 2 of 3: phosphoserine transaminase (EC 2.6.1.52). Genes: serC (SAMN05216602_2884, A0A1I3L3M9)
  O-phospho-L-serine + 2-oxoglutarate = 3-phosphooxypyruvate + L-glutamate [RHEA:14329]
  4-(phosphooxy)-L-threonine + 2-oxoglutarate = (R)-3-hydroxy-2-oxo-4-phosphooxybutanoate + L-glutamate [RHEA:16573]
Step 3 of 3: phosphoserine phosphatase (EC 3.1.3.3). Genes: SAMN05216602_1640 (A0A1I3IE04)
  O-phospho-L-serine + H2O = L-serine + phosphate [RHEA:21208]
  O-phospho-D-serine + H2O = D-serine + phosphate [RHEA:24873]
